One subsystem of EMBL GEMs Azohydromonas australica DSM 1124, a genome-scale metabolic model of Azohydromonas australica DSM 1124: 3 reactions and 4 genes.
The model file names no subsystems; reactions are grouped by the subsystem or pathway that their identifiers have in BiGG, VMH, KEGG or MetaCyc, so a group may be only a fragment of its pathway.

reaction | equation | compartment | EC | gene rule | PMID
Alcohol dehydrogenase  glycerol  NADP | D-Glyceraldehyde + H+ + NADPH → Glycerol + NADP+ | cytosol | 1.1.1.72 | WP_043458233.1 | -
Dihydroxyacetone kinase | ATP + Dihydroxyacetone → ADP + Dihydroxyacetone phosphate + H+ | cytosol | 2.7.1.29 | WP_028999596.1 | -
D-Glyceraldehyde dehydrogenase | D-Glyceraldehyde + H2O + NAD+ → (R)-Glycerate + 2 H+ + NADH | cytosol | 1.2.1.3 | WP_028999950.1 or WP_029002077.1 | -

Genes: WP_043458233.1, WP_028999596.1, WP_028999950.1, WP_029002077.1

Subsystem: Glycerolipid metabolism